Organism: Candidatus Amoebophilus asiaticus 5a2, genome GCF_000020565.1 (Bacteroidota); 6 of 9 orthologous groups of one pathway present.

- SecA, Preprotein translocase subunit SecA (COG0653): AASI_RS02615 (WP_083758808.1, 4540 aa), AASI_RS04140 (WP_012472951.1, 1116 aa), AASI_RS05865 (WP_012473237.1, 2122 aa)
- SecE, Preprotein translocase subunit SecE (COG0690): AASI_RS07170 (WP_044283110.1, 63 aa)
- SecY, Preprotein translocase subunit SecY (COG0201): AASI_RS00860 (WP_012472387.1, 435 aa)
- Srp, Signal recognition particle GTPase Srp/Ffh (COG0541): AASI_RS05020 (WP_012473101.1, 442 aa)
- FtsY, Signal recognition particle GTPase FtsY (COG0552): AASI_RS02935 (WP_012472742.1, 311 aa)
- YidC, Membrane protein insertase Oxa1/YidC/SpoIIIJ (COG0706): AASI_RS01170 (WP_012472438.1, 596 aa)
Not found in this genome: SecB (COG1952), SecG (COG1314), Oxa1 (COG1422)

Pathway or system: Sec pathway.
